# Dolichospermum sp. UKL201

Carbohydrate-active enzymes of this genome, by CAZy family (locus or protein name [GenBank protein]).
Taxonomy ID: 2717876
Lineage: cellular organisms; Bacteria; Bacillati; Cyanobacteriota/Melainabacteria group; Cyanobacteriota; Cyanophyceae; Nostocales; Aphanizomenonaceae; Dolichospermum; unclassified Dolichospermum
Glycoside Hydrolases (GH) in 21 proteins; GlycosylTransferases (GT) in 80 proteins; Carbohydrate Esterases (CE) in 5 proteins; Carbohydrate-Binding Modules (CBM) in 5 proteins

GH3
  HEP80_11620 (NagZ) [QSV54423.1]
GH5
  HEP80_23140 [QSV56277.1]
GH13
  HEP80_13040 [QSV54665.1]
GH24
  HEP80_05140 [QSV53369.1]
  HEP80_23760 [QSV56378.1]
GH31
  HEP80_03045 [QSV53038.1]
GH38
  HEP80_20880 [QSV55941.1]
GH57
  HEP80_11225 [QSV56735.1]
  HEP80_09405 [QSV54063.1]
  HEP80_10640 [QSV54266.1]
GH65
  HEP80_15510 (PgmB) [QSV55071.1]
GH77
  HEP80_09290 (MalQ) [QSV54042.1]
GH100
  HEP80_16160 [QSV55184.1]
GH102
  HEP80_01145 [QSV52729.1]
  HEP80_11015 [QSV54319.1]
GH104
  HEP80_09020 [QSV56705.1]
GH116
  HEP80_15380 [QSV55052.1]
GH176
  HEP80_23550 [QSV56346.1]
GHnc
  HEP80_05750 [QSV53455.1]
  HEP80_13990 [QSV54822.1]
GT1
  HEP80_22110 [QSV56127.1]
  HEP80_10280 [QSV54206.1]
  HEP80_22115 [QSV56128.1]
GT2
  HEP80_03080 [QSV53043.1]
  HEP80_18990 [QSV55643.1]
  HEP80_22785 [QSV56227.1]
  HEP80_00165 [QSV52562.1]
  HEP80_17930 [QSV55473.1]
  HEP80_08885 [QSV53976.1]
  HEP80_11270 [QSV54362.1]
  HEP80_10505 [QSV54242.1]
  HEP80_00225 [QSV52574.1]
  HEP80_14745 [QSV54950.1]
  HEP80_22780 [QSV56226.1]
  HEP80_01390 [QSV52765.1]
  HEP80_21795 [QSV56079.1]
  HEP80_17805 (fragment) [QSV55456.1]
  HEP80_02775 [QSV52992.1]
  HEP80_10500 [QSV54241.1]
  HEP80_07455 [QSV53735.1]
  HEP80_24015 [QSV56923.1]
  HEP80_00215 [QSV52572.1]
  HEP80_05770 [QSV53459.1]
  HEP80_10510 [QSV56726.1]
  HEP80_17785 [QSV55453.1]
  HEP80_01350 [QSV52761.1]
  HEP80_00160 [QSV56572.1]
  HEP80_10490 [QSV54239.1]
  HEP80_18465 [QSV55558.1]
GT4
  HEP80_03660 [QSV53143.1]
  HEP80_00280 [QSV52584.1]
  HEP80_17875 [QSV55467.1]
  HEP80_09975 [QSV54153.1]
  HEP80_10535 [QSV54247.1]
  HEP80_16935 [QSV55312.1]
  HEP80_10515 [QSV54243.1]
  HEP80_13025 [QSV54662.1]
  HEP80_00220 [QSV52573.1]
  HEP80_14730 [QSV54947.1]
  HEP80_10555 [QSV54251.1]
  HEP80_17910 [QSV55470.1]
  HEP80_05735 [QSV53452.1]
  HEP80_24165 [QSV56437.1]
  HEP80_04870 [QSV53333.1]
  HEP80_03670 [QSV53145.1]
  HEP80_17850 [QSV55463.1]
  HEP80_00190 [QSV52567.1]
  HEP80_15505 [QSV55070.1]
  HEP80_08205 [QSV53860.1]
  HEP80_10560 [QSV54252.1]
  HEP80_23725 [QSV56372.1]
  HEP80_16930 [QSV55311.1]
  HEP80_20570 [QSV55889.1]
  HEP80_10580 [QSV56727.1]
  HEP80_02750 [QSV52988.1]
  HEP80_13400 [QSV54722.1]
  HEP80_16640 [QSV55260.1]
  HEP80_17725 [QSV55441.1]
  HEP80_17880 [QSV55468.1]
GT5
  HEP80_18575 (GlgA) [QSV55575.1]
GT19
  HEP80_12090 (LpxB) [QSV54501.1]
GT21
  HEP80_10400 [QSV56723.1]
GT26
  HEP80_18845 [QSV55620.1]
  HEP80_10430 [QSV56724.1]
GT28
  HEP80_03805 (MurG) [QSV53169.1]
GT35
  HEP80_00795 [QSV52667.1]
GT39
  HEP80_07900 [QSV53807.1]
GT41
  HEP80_13010 [QSV54659.1]
GT51
  HEP80_01430 [QSV52772.1]
  HEP80_04255 [QSV53238.1]
  HEP80_13485 (PbpC) [QSV56765.1]
  HEP80_07095 [QSV56677.1]
GT119
  HEP80_05900 (RodA) [QSV53479.1]
  HEP80_02075 [QSV52877.1]
GT121
  HEP80_18650 (IctB) [QSV55588.1]
GTnc
  HEP80_17865 [QSV55465.1]
  HEP80_17820 [QSV55459.1]
  HEP80_08210 [QSV53861.1]
  HEP80_10480 [QSV54237.1]
  HEP80_13220 [QSV54694.1]
CE4
  HEP80_01340 [QSV52759.1]
  HEP80_10885 [QSV54306.1]
  HEP80_03965 [QSV53192.1]
CE9
  HEP80_04665 (NagA) [QSV53304.1]
CE11
  HEP80_12110 (fragment) [QSV56748.1]
CBM42
  HEP80_23155 [QSV56280.1]
CBM48
  HEP80_08025 (fragment) [QSV53829.1]
CBM48+GH13
  HEP80_13305 (GlgB) [QSV54707.1]
CBM50
  HEP80_13855 [QSV54798.1]
  HEP80_15885 [QSV55139.1]